Organism: Rattus norvegicus (translated from human by orthology)
Evidence: text mining, prediction, high-throughput screens or automatic expansion of pathway diagrams; not curated as such by hand

Text-mined or predicted regulation:
1. Rela induces transcription of [this gene product] [ExTRI; PMID 19095738]
2. Transcription factors without a cited paper, each regulates transcription of [this gene product]: A0A8I5ZMQ8, Foxa1 [PAZAR, DoRothEA confidence D]

Target: Gphb5
Identifier: A0A0F7RPV3